# Mismatch repair - Anopheles albimanus
KEGG pathway aali03430
Organism: Anopheles albimanus (Eukaryotes > Animals > Insects > Diptera)
Derived from the reference map by orthology, which does not show that the pathway is active here.
Class: Genetic Information Processing > Replication and repair

DNA mismatch repair (MMR) is a highly conserved biological pathway that plays a key role in maintaining genomic stability. MMR corrects DNA mismatches generated during DNA replication, thereby preventing mutations from becoming permanent in dividing cells. MMR also suppresses homologous recombination and was recently shown to play a role in DNA damage signaling. Defects in MMR are associated with genome-wide instability, predisposition to certain types of cancer including HNPCC, resistance to certain chemotherapeutic agents, and abnormalities in meiosis and sterility in mammalian systems. The Escherichia coli MMR pathway has been extensively studied and is well characterized. In E. coli, the mismatch-activated MutS-MutL-ATP complex licenses MutH to incise the nearest unmethylated GATC sequence. UvrD and an exonuclease generate a gap. This gap is filled by pol III and DNA ligase. The GATC sites are then methylated by Dam. Several human MMR proteins have been identified based on their homology to E. coli MMR proteins. These include human homologs of MutS and MutL. Although E. coli MutS and MutL proteins are homodimers, human MutS and MutL homologs are heterodimers. The role of hemimethylated dGATC sites as a signal for strand discrimination is not conserved from E. coli to human. Human MMR is presumed to be nick-directed in vivo, and is thought to discriminate daughter and template strands using a strand-specific nick.

Genes
  mtSSB (118461386): single-stranded DNA-binding protein, mitochondrial-like [K03111]
  Pms2 (118462649): mismatch repair endonuclease PMS2-like [K10858]
  Mlh1 (118463300): DNA mismatch repair protein Mlh1-like [K08734]
  Msh6 (118457838): probable DNA mismatch repair protein Msh6 [K08737]
  spel1 (118459879): DNA mismatch repair protein spellchecker 1-like [K08735]
  Gnf1 (118458043): replication factor C subunit 1-like [K10754]
  RfC4 (118467766): replication factor C subunit 2-like [K10755]
  118460832: replication factor C subunit 4-like [K10755]
  RfC3 (118461645): replication factor C subunit 5-like [K10756]
  RfC38 (118461750): replication factor C subunit 3-like [K10756]
  PCNA (118457845): proliferating cell nuclear antigen [K04802]
  RpA-70 (118459620): replication protein A 70 kDa DNA-binding subunit-like [K07466]
  RPA2 (118458898): replication protein A 32 kDa subunit-like [K10739]
  118469040: uncharacterized protein LOC118469040 isoform X1 [K10740]
  PolD1 (118467978): DNA polymerase delta catalytic subunit-like [K02327; EC 2.7.7.7]
  PolD2 (118459777): DNA polymerase delta subunit 2-like isoform X1 [K02328]
